Cell wall organisation > pectin > modification and degradation > polygalacturonase activities > polygalacturonase (QRT3)
Actinidia chinensis, MapMan bin assignment (PLAZA 5.0)

Identifier: 21.3.5.1.2
Parent bin: Cell wall organisation > pectin > modification and degradation > polygalacturonase activities

Genes assigned to this bin (1):
- Actinidia12958
